Pentose phosphate pathway in Atribacter laminatus

Class: Carbohydrate degradation. Proteins placed by automatic annotation (unreviewed entries).

Sub-pathway: D-glyceraldehyde 3-phosphate and beta-D-fructose 6-phosphate from D-ribose 5-phosphate and D-xylulose 5-phosphate (non-oxidative stage)
Step 2 of 3: transaldolase (EC 2.2.1.2). Genes: tal (RT761_01323, A0A7T1ALG7)
  D-sedoheptulose 7-phosphate + D-glyceraldehyde 3-phosphate = D-erythrose 4-phosphate + beta-D-fructose 6-phosphate [RHEA:17053]

Sub-pathway: D-ribulose 5-phosphate from D-glucose 6-phosphate (oxidative stage)
Step 3 of 3: phosphogluconate dehydrogenase (NADP(+)-dependent, decarboxylating) (EC 1.1.1.44). Genes: gnd (RT761_01183, A0A7T1AL72)
  6-phospho-D-gluconate + NADP(+) = D-ribulose 5-phosphate + CO2 + NADPH [RHEA:10116]
